Cell cycle organisation > organelle division > mitochondrion and peroxisome division
Hordeum vulgare, MapMan bin assignment (PLAZA 5.0)

Identifier: 13.6.2
Parent bin: Cell cycle organisation > organelle division
Child terms with annotated genes: Cell cycle organisation > organelle division > mitochondrion and peroxisome division > dynamin-like protein (DRP3) (2); Cell cycle organisation > organelle division > mitochondrion and peroxisome division > DRP3-recruiting factor (FIS1) (2); Cell cycle organisation > organelle division > mitochondrion and peroxisome division > mitochondrial fission factor (NETWORK/ELM1) (1); Cell cycle organisation > organelle division > mitochondrion and peroxisome division > peroxisomal fission factor (PEX11) (4); Cell cycle organisation > organelle division > mitochondrion and peroxisome division > PEX11-repression factor (FHA3) (3)

Cell cycle organisation > organelle division > mitochondrion and peroxisome division > dynamin-like protein (DRP3) (2):
Horvu_MOREX_3H01G587900, Horvu_MOREX_2H01G411200

Cell cycle organisation > organelle division > mitochondrion and peroxisome division > DRP3-recruiting factor (FIS1) (2):
Horvu_MOREX_1H01G362300 Horvu_MOREX_4H01G427900

Cell cycle organisation > organelle division > mitochondrion and peroxisome division > mitochondrial fission factor (NETWORK/ELM1) (1):
- Horvu_MOREX_2H01G439200

Cell cycle organisation > organelle division > mitochondrion and peroxisome division > peroxisomal fission factor (PEX11) (4):
Horvu_MOREX_2H01G560200, Horvu_MOREX_4H01G298000, Horvu_MOREX_4H01G513100, Horvu_MOREX_7H01G054000

Cell cycle organisation > organelle division > mitochondrion and peroxisome division > PEX11-repression factor (FHA3) (3):
Horvu_MOREX_3H01G232100, Horvu_MOREX_7H01G319900, Horvu_MOREX_3H01G231800
